Purine and Pyrimidine Biosynthesis in Borrelia anserina Es
Subsystem of EMBL GEMs Borrelia anserina Es, a genome-scale metabolic model of Borrelia anserina Es. It holds 11 reactions and 5 genes.
The model file names no subsystems; reactions are grouped by the subsystem or pathway that their identifiers have in BiGG, VMH, KEGG or MetaCyc, so a group may be only a fragment of its pathway.

1. Adenylosuccinate synthase, EC 6.3.4.4
   L-Aspartate + GTP + IMP => N6-(1,2-Dicarboxyethyl)-AMP + GDP + 2 H+ + Phosphate  (cytosol)
   Genes: WP_025419602.1

2. Adenylsuccinate lyase, EC 4.3.2.2
   N6-(1,2-Dicarboxyethyl)-AMP <=> AMP + Fumarate  (cytosol)
   Genes: WP_025419603.1

3. Adenylosuccinate lyase, EC 4.3.2.2
   (S)-2-[5-Amino-1-(5-phospho-D-ribosyl)imidazole-4-carboxamido]succinate <=> 5-Amino-1-(5-Phospho-D-ribosyl)imidazole-4-carboxamide + Fumarate  (cytosol)
   Genes: WP_025419603.1

4. Phosphoribosylaminoimidazolecarboxamide formyltransferase, EC 2.1.2.3
   10-Formyltetrahydrofolate + 5-Amino-1-(5-Phospho-D-ribosyl)imidazole-4-carboxamide <=> 5-Formamido-1-(5-phospho-D-ribosyl)imidazole-4-carboxamide + 5,6,7,8-Tetrahydrofolate  (cytosol)

5. IMP cyclohydrolase, EC 3.5.4.10
   H2O + IMP <=> 5-Formamido-1-(5-phospho-D-ribosyl)imidazole-4-carboxamide  (cytosol)

6. Aminoimidazole riboside kinase
   ATP + Aminoimidazole-riboside => ADP + 5-amino-1-(5-phospho-D-ribosyl)imidazole + H+  (cytosol)

7. CTP synthase (glutamine), EC 6.3.4.2
   ATP + L-Glutamine + H2O + UTP => ADP + CTP + L-Glutamate + 2 H+ + Phosphate  (cytosol)
   Genes: WP_025419741.1

8. IMP dehydrogenase, EC 1.1.1.205
   H2O + IMP + NAD+ => H+ + NADH + Xanthosine 5'-phosphate  (cytosol)
   Genes: WP_075550366.1

9. GMP synthase, EC 6.3.5.2
   ATP + Ammonium + Xanthosine 5'-phosphate => AMP + GMP + 2 H+ + Diphosphate  (cytosol)
   Genes: WP_025420067.1

10. GMP synthase, EC 6.3.5.2
   ATP + L-Glutamine + H2O + Xanthosine 5'-phosphate => AMP + L-Glutamate + GMP + 2 H+ + Diphosphate  (cytosol)
   Genes: WP_025420067.1

11. Phosphoribosylaminoimidazolesuccinocarboxamide synthase, EC 6.3.2.6
   5-amino-1-(5-phospho-D-ribosyl)imidazole-4-carboxylate + L-Aspartate + ATP => (S)-2-[5-Amino-1-(5-phospho-D-ribosyl)imidazole-4-carboxamido]succinate + ADP + H+ + Phosphate  (cytosol)